Purine biosynthesis in Oxynema aestuarii AP17

Genome GCF_012295525.1 (Cyanobacteriota); 18 of 20 orthologous groups present.

- PurF, Glutamine phosphoribosylpyrophosphate amidotransferase (COG0034; EC 2.4.2.14): HCG48_RS15955 (WP_168570041.1, 508 aa)
  5-phospho-beta-D-ribosylamine + L-glutamate + diphosphate = 5-phospho-alpha-D-ribose 1-diphosphate + L-glutamine + H2O
- PurD, Phosphoribosylamine-glycine ligase (COG0151; EC 6.3.4.13): HCG48_RS18635 (WP_168570496.1, 427 aa)
  5-phospho-beta-D-ribosylamine + glycine + ATP = N(1)-(5-phospho-beta-D-ribosyl)glycinamide + ADP + phosphate + H(+)
- PurN, Folate-dependent phosphoribosylglycinamide formyltransferase (COG0299; EC 2.1.2.2): HCG48_RS13385 (WP_168569602.1, 224 aa)
  N(1)-(5-phospho-beta-D-ribosyl)glycinamide + (6R)-10-formyltetrahydrofolate = N(2)-formyl-N(1)-(5-phospho-beta-D-ribosyl)glycinamide + (6S)-5,6,7,8-tetrahydrofolate + H(+)
- PurT, Formate-dependent phosphoribosylglycinamide formyltransferase (COG0027; EC 2.1.2.-): HCG48_RS12850 (WP_168569519.1, 388 aa)
- PurU, Formyltetrahydrofolate hydrolase (COG0788; EC 3.5.1.10): HCG48_RS19015 (WP_168570565.1, 284 aa)
  (6R)-10-formyltetrahydrofolate + H2O = (6S)-5,6,7,8-tetrahydrofolate + formate + H(+)
- PurL1, Phosphoribosylformylglycinamidine (FGAM) synthase, synthetase domain (COG0046; EC 6.3.5.3): HCG48_RS15950 (WP_168570040.1, 784 aa)
  N(2)-formyl-N(1)-(5-phospho-beta-D-ribosyl)glycinamide + L-glutamine + ATP + H2O = 2-formamido-N(1)-(5-O-phospho-beta-D-ribosyl)acetamidine + L-glutamate + ADP + phosphate + H(+)
- PurL2, Phosphoribosylformylglycinamidine (FGAM) synthase, glutamine amidotransferase domain (COG0047; EC 6.3.5.3): HCG48_RS17560 (WP_168570303.1, 232 aa)
  N(2)-formyl-N(1)-(5-phospho-beta-D-ribosyl)glycinamide + L-glutamine + ATP + H2O = 2-formamido-N(1)-(5-O-phospho-beta-D-ribosyl)acetamidine + L-glutamate + ADP + phosphate + H(+)
- PurS, Phosphoribosylformylglycinamidine (FGAM) synthase, PurS subunit (COG1828; EC 6.3.5.3): HCG48_RS17565 (WP_168570304.1, 96 aa)
  N(2)-formyl-N(1)-(5-phospho-beta-D-ribosyl)glycinamide + L-glutamine + ATP + H2O = 2-formamido-N(1)-(5-O-phospho-beta-D-ribosyl)acetamidine + L-glutamate + ADP + phosphate + H(+)
- PurM, Phosphoribosylaminoimidazole (AIR) synthetase (COG0150; EC 6.3.3.1): HCG48_RS19995 (WP_168570738.1, 343 aa)
  2-formamido-N(1)-(5-O-phospho-beta-D-ribosyl)acetamidine + ATP = 5-amino-1-(5-phospho-beta-D-ribosyl)imidazole + ADP + phosphate + H(+)
- PurK, Phosphoribosylaminoimidazole carboxylase (NCAIR synthetase) (COG0026; EC 6.3.4.18): HCG48_RS12965 (WP_168569537.1, 393 aa)
  5-amino-1-(5-phospho-beta-D-ribosyl)imidazole + hydrogencarbonate + ATP = 5-carboxyamino-1-(5-phospho-D-ribosyl)imidazole + ADP + phosphate + 2 H(+)
- PurE, Phosphoribosylcarboxyaminoimidazole (NCAIR) mutase (COG0041; EC 5.4.99.18): HCG48_RS20005 (WP_168570740.1, 173 aa)
  5-carboxyamino-1-(5-phospho-D-ribosyl)imidazole + H(+) = 5-amino-1-(5-phospho-D-ribosyl)imidazole-4-carboxylate
- PurC, Phosphoribosylaminoimidazole-succinocarboxamide (SAICAR) synthase (COG0152; EC 6.3.2.6): HCG48_RS23815 (WP_168571396.1, 247 aa)
  5-amino-1-(5-phospho-D-ribosyl)imidazole-4-carboxylate + L-aspartate + ATP = (2S)-2-[5-amino-1-(5-phospho-beta-D-ribosyl)imidazole-4-carboxamido]succinate + ADP + phosphate + 2 H(+)
- PurB, Adenylosuccinate lyase (COG0015; EC 4.3.2.2): HCG48_RS05215 (WP_168568197.1, 431 aa)
  (1) N(6)-(1,2-dicarboxyethyl)-AMP = fumarate + AMP. (2) (2S)-2-[5-amino-1-(5-phospho-beta-D-ribosyl)imidazole-4-carboxamido]succinate = 5-amino-1-(5-phospho-beta-D-ribosyl)imidazole-4-carboxamide + fumarate
- PurH, Phosphoribosylaminoimidazolecarboxamide formyltransferase (AICAR transformylase) (COG0138; EC 2.1.2.3): HCG48_RS08315 (WP_168568736.1, 521 aa)
  (6R)-10-formyltetrahydrofolate + 5-amino-1-(5-phospho-beta-D-ribosyl)imidazole-4-carboxamide = 5-formamido-1-(5-phospho-D-ribosyl)imidazole-4-carboxamide + (6S)-5,6,7,8-tetrahydrofolate
- PurA, Adenylosuccinate synthase (COG0104; EC 6.3.4.4): HCG48_RS06830 (WP_168568481.1, 446 aa)
  IMP + L-aspartate + GTP = N(6)-(1,2-dicarboxyethyl)-AMP + GDP + phosphate + 2 H(+)
- GuaB, IMP dehydrogenase/GMP reductase (COG0516; EC 1.1.1.205): HCG48_RS03570 (WP_168567929.1, 387 aa)
  IMP + NAD(+) + H2O = XMP + NADH + H(+)
- GuaA1, GMP synthase, glutamine amidotransferase domain (COG0518; EC 6.3.5.2): HCG48_RS00525 (WP_168567418.1, 247 aa), HCG48_RS11625 (WP_168571854.1, 515 aa)
  XMP + L-glutamine + ATP + H2O = GMP + L-glutamate + AMP + diphosphate + 2 H(+)
- GuaA2, GMP synthase, PP-ATPase domain/subunit (COG0519; EC 6.3.5.2): HCG48_RS11625 (WP_168571854.1, 515 aa)
  XMP + L-glutamine + ATP + H2O = GMP + L-glutamate + AMP + diphosphate + 2 H(+)
Not found in this genome: PurP (COG1759), PurO (COG3363)
